7,8-dihydroneopterin triphosphate biosynthesis in Blastomyces silverae

Class: Cofactor biosynthesis. Proteins placed by automatic annotation (unreviewed entries).

Other members. Genes: EMPG_15615 (A0A0H1BD59)
